# Protein modification > glycosylation > N-linked glycosylation > dolichol-phosphate-linked oligosaccharide precursor assembly > alpha-1,3-glucosyltransferase (ALG6)

Organism: Selaginella moellendorffii
Source: MapMan bin assignment (PLAZA 5.0)

Genes assigned to this bin (1):
- SMO196G0061

Identifier: 18.1.1.4.9
Parent bin: Protein modification > glycosylation > N-linked glycosylation > dolichol-phosphate-linked oligosaccharide precursor assembly
